Glyoxylate cycle in Rugamonas rivuli

Class: Carbohydrate metabolism. Proteins placed by automatic annotation (unreviewed entries).

Sub-pathway: (S)-malate from isocitrate
Step 2 of 2: malate synthase (EC 2.3.3.9). Genes: GEV01_04215 (A0A843S364)
  glyoxylate + acetyl-CoA + H2O = (S)-malate + CoA + H(+) [RHEA:18181]
